Organism: Petunia axillaris
Source: MapMan bin assignment (PLAZA 5.0)

Genes assigned to this bin (2):
- Peaxi162Scf00896g00012
- Peaxi162Scf00178g00004

MapMan bin: Amino acid metabolism > biosynthesis > glutamate family > glutamate-derived amino acids > ornithine > N-acetylglutamate kinase
Identifier: 4.1.1.1.1.2
Parent bin: Amino acid metabolism > biosynthesis > glutamate family > glutamate-derived amino acids > ornithine
